L-valine degradation in Skermanella aerolata

Class: Amino-acid degradation. Proteins placed by automatic annotation (unreviewed entries).

Member: 3-hydroxyisobutyrate dehydrogenase (EC 1.1.1.31). Genes: SAE02_46900 (A0A512DVQ3)
  3-hydroxy-2-methylpropanoate + NAD(+) = 2-methyl-3-oxopropanoate + NADH + H(+) [RHEA:17681]
